Organism: Micromonospora inaquosa. Proteins placed by automatic annotation (unreviewed entries).

Member: glucuronate isomerase (EC 5.3.1.12). Genes: DLJ59_23265 (A0A3N9X0M3)
  D-glucuronate = D-fructuronate [RHEA:13049]

Pathway: pentose and glucuronate interconversion (carbohydrate metabolism) in Micromonospora inaquosa.
